Lipoprotein biosynthesis (signal peptide cleavage) in Salibacterium salarium

Class: Protein modification. Proteins placed by automatic annotation (unreviewed entries).

Other members. Genes: lspA (D7Z54_21660, A0A428MYT2), lspA (D7Z54_21095, A0A428MZ16)
